LPS core biosynthesis in Aequorivita antarctica

Class: Bacterial outer membrane biogenesis. Proteins placed by automatic annotation (unreviewed entries).

Member: lipid IVA 3-deoxy-D-manno-octulosonic acid transferase (EC 2.4.99.12). Genes: ESU54_05130 (A0A5C6Z204)
  lipid IVA (E. coli) + CMP-3-deoxy-beta-D-manno-octulosonate = alpha-Kdo-(2->6)-lipid IVA (E. coli) + CMP + H(+) [RHEA:28066]
